RNA biosynthesis > RNA polymerase II-dependent transcription > transcription co-activation > SAGA complex
Musa acuminata, MapMan bin assignment (PLAZA 5.0)

Identifier: 15.3.4.3
Parent bin: RNA biosynthesis > RNA polymerase II-dependent transcription > transcription co-activation
Child terms with annotated genes: RNA biosynthesis > RNA polymerase II-dependent transcription > transcription co-activation > SAGA complex > HAT histone acetyltransferase module (7); RNA biosynthesis > RNA polymerase II-dependent transcription > transcription co-activation > SAGA complex > DUB histone deubiquitinating module (4); RNA biosynthesis > RNA polymerase II-dependent transcription > transcription co-activation > SAGA complex > SPT recruitment module (16); RNA biosynthesis > RNA polymerase II-dependent transcription > transcription co-activation > SAGA complex > component CHR5 (1)

RNA biosynthesis > RNA polymerase II-dependent transcription > transcription co-activation > SAGA complex > HAT histone acetyltransferase module (7):
Ma02_g20760 Ma10_g15650 Ma02_g22220 Ma06_g29840 Ma06_g14800 Ma08_g04320 Ma06_g01830

RNA biosynthesis > RNA polymerase II-dependent transcription > transcription co-activation > SAGA complex > DUB histone deubiquitinating module (4):
Ma05_g30460, Ma07_g05410, Ma07_g17450, Ma08_g00780

RNA biosynthesis > RNA polymerase II-dependent transcription > transcription co-activation > SAGA complex > SPT recruitment module (16):
Ma04_g09540, Ma05_g24110, Ma08_g18650, Ma10_g20130, Ma03_g05020, Ma10_g30870, Ma09_g09200, Ma09_g21770, Ma02_g13490, Ma11_g08850, Ma04_g02260, Ma10_g07360, Ma08_g25540, Ma05_g15890, Ma06_g36650, Ma01_g01000

RNA biosynthesis > RNA polymerase II-dependent transcription > transcription co-activation > SAGA complex > component CHR5 (1):
Ma08_g30050
